Pyridoxine 5'-phosphate biosynthesis in Rhodanobacter glycinis

Class: Cofactor biosynthesis. Proteins placed by automatic annotation (unreviewed entries).

Sub-pathway: pyridoxine 5'-phosphate from D-erythrose 4-phosphate
Step 3 of 5: phosphoserine transaminase (EC 2.6.1.52). Genes: serC (SAMN05192579_107112, A0A1I4CS71)
  O-phospho-L-serine + 2-oxoglutarate = 3-phosphooxypyruvate + L-glutamate [RHEA:14329]
  4-(phosphooxy)-L-threonine + 2-oxoglutarate = (R)-3-hydroxy-2-oxo-4-phosphooxybutanoate + L-glutamate [RHEA:16573]
Step 3 of 5: phosphoserine transaminase (EC 2.6.1.52). Genes: serC (EAH88_08140, A0A502C9U3)
  4-(phosphooxy)-L-threonine + 2-oxoglutarate = (R)-3-hydroxy-2-oxo-4-phosphooxybutanoate + L-glutamate [RHEA:16573]
  O-phospho-L-serine + 2-oxoglutarate = 3-phosphooxypyruvate + L-glutamate [RHEA:14329]
Step 4 of 5: 4-hydroxythreonine-4-phosphate dehydrogenase (EC 1.1.1.262). Genes: pdxA (SAMN05192579_11065, A0A1I4E050), pdxA (EAH88_04880, A0A502CGH5)
  4-(phosphooxy)-L-threonine + NAD(+) = 3-amino-2-oxopropyl phosphate + CO2 + NADH [RHEA:32275]
Step 5 of 5: pyridoxine 5'-phosphate synthase (EC 2.6.99.2). Genes: pdxJ (SAMN05192579_1249, A0A1I4GG28), pdxJ (EAH88_08790, A0A502FBG1)
  3-amino-2-oxopropyl phosphate + 1-deoxy-D-xylulose 5-phosphate = pyridoxine 5'-phosphate + phosphate + 2 H2O + H(+) [RHEA:15265]
